Organism: Triticum turgidum
Source: MapMan bin assignment (PLAZA 5.0)

Genes assigned to this bin (2):
- TRITD6Bv1G195200
- TRITD6Av1G200000

MapMan bin: Phytohormone action > jasmonic acid > biosynthesis > allene oxidase cyclase (AOC)
Identifier: 11.7.1.4
Parent bin: Phytohormone action > jasmonic acid > biosynthesis
